Protoporphyrin-IX biosynthesis in Rhizobium pisi

Class: Porphyrin-containing compound metabolism. Proteins placed by automatic annotation (unreviewed entries).

Sub-pathway: 5-aminolevulinate from glycine
Step 1 of 1: 5-aminolevulinate synthase (EC 2.3.1.37). Genes: FHS26_004940 (A0A7W5G2D3)
  succinyl-CoA + glycine + H(+) = 5-aminolevulinate + CO2 + CoA [RHEA:12921]

Sub-pathway: coproporphyrinogen-III from 5-aminolevulinate
Step 1 of 4: porphobilinogen synthase (EC 4.2.1.24). Genes: FHS26_004130 (A0A3R9AKT2)
  2 5-aminolevulinate = porphobilinogen + 2 H2O + H(+) [RHEA:24064]
Step 2 of 4: hydroxymethylbilane synthase (EC 2.5.1.61). Genes: hemC (FHS26_003024, A0A427MZE8)
  4 porphobilinogen + H2O = hydroxymethylbilane + 4 NH4(+) [RHEA:13185]
Step 3 of 4: uroporphyrinogen-III synthase (EC 4.2.1.75). Genes: FHS26_003023 (A0A3R9C769)
  hydroxymethylbilane = uroporphyrinogen III + H2O [RHEA:18965]
Step 4 of 4: uroporphyrinogen decarboxylase (EC 4.1.1.37). Genes: hemE (FHS26_005948, A0A7W5G2T4)
  uroporphyrinogen III + 4 H(+) = coproporphyrinogen III + 4 CO2 [RHEA:19865]

Sub-pathway: protoporphyrinogen-IX from coproporphyrinogen-III (O2 route)
Step 1 of 1: coproporphyrinogen oxidase (EC 1.3.3.3). Genes: hemF (FHS26_004550, A0A3R9B1C3)
  coproporphyrinogen III + O2 + 2 H(+) = protoporphyrinogen IX + 2 CO2 + 2 H2O [RHEA:18257]

Sub-pathway: protoporphyrin-IX from protoporphyrinogen-IX
Step 1 of 1. Genes: FHS26_005947 (A0A427MAZ5)
  protoporphyrinogen IX + 3 A = protoporphyrin IX + 3 AH2 [RHEA:62000]
